# Joubert Syndrome 2

Organism: Mus musculus
Source: Rat Genome Database disease ontology annotations
Evidence codes: ISO sequence orthology

A Joubert syndrome characterized by molar tooth sign on brain MRI, hypotonia, developmental delay, oculomotor apraxia, and breathing abnormalities that has material basis in mutation in the TMEM216 gene on chromosome 11q12.2.

Genes annotated directly (1):
- Tmem216 (transmembrane protein 216): ISO from CTD; ISO from OMIM; ISO from ClinVar PMID:16199547; 1 more

Identifier: DOID:0110988
Synonyms: Cerebellooculorenal syndrome 2; CORS2; JBTS2; JOUBERT SYNDROME TYPE 2
Parent terms: is a Joubert syndrome; is a cystic kidney disease; is a Eye Abnormalities
